A KEGG organism pathway
Organism: Mycoplasma haemocanis (Prokaryotes > Bacteria > Mycoplasmatota > Mycoplasma)
Genes are placed on KEGG's reference pathway by orthology. The organism may not use every step.
Only part of this genome's gene assignments is listed here.

Genes:
* ppa (MHC_02625): inorganic pyrophosphatase [K01507; EC 3.6.1.1]
* atbB (MHC_00610): F-type H+-transporting ATPase subunit a [K02108]
* atpF (MHC_00620): F-type H+-transporting ATPase subunit b [K02109]
* atpE (MHC_00615): F-type H+-transporting ATPase subunit c [K02110]
* atpA (MHC_00630): F-type H+/Na+-transporting ATPase subunit alpha [K02111; EC 7.1.2.2, 7.2.2.1]
* atpD (MHC_00640): F-type H+/Na+-transporting ATPase subunit beta [K02112; EC 7.1.2.2, 7.2.2.1]
* atpH (MHC_00625): F-type H+-transporting ATPase subunit delta [K02113]
* atpG (MHC_00635): F-type H+-transporting ATPase subunit gamma [K02115]
* MHC_04845: polyphosphate kinase [K22468; EC 2.7.4.34]

The pathway described above: Oxidative phosphorylation - Mycoplasma haemocanis
KEGG pathway mhe00190
Class: Metabolism > Energy metabolism
